Organism: Mahella australiensis 50-1 BON, genome GCF_000213255.1 (Clostridia); 3 of 5 orthologous groups of one pathway present.

- XapA, Purine nucleoside phosphorylase (COG0005; EC 2.4.2.1): MAHAU_RS07240 (WP_013781072.1, 272 aa), MAHAU_RS09325 (WP_013781478.1, 262 aa)
- Apt, Adenine/guanine phosphoribosyltransferases (COG0503; EC 2.4.2.7): MAHAU_RS04635 (WP_013780557.1, 174 aa), MAHAU_RS05015 (WP_013780636.1, 269 aa)
- HptA, Hypoxanthine-guanine phosphoribosyltransferase (COG0634; EC 2.4.2.8): MAHAU_RS03035 (WP_013780253.1, 178 aa)
Not found in this genome: DeoD (COG0813), Hpt1 (COG2236)

Pathway or system: Purine salvage.
